# Protein homeostasis > protein quality control > ER Quality Control (ERQC) machinery > BiP chaperone system > co-chaperone (P58/ERdj6)

Organism: Daucus carota
Source: MapMan bin assignment (PLAZA 5.0)

Genes assigned to this bin (2):
- DCAR_009276
- DCAR_020841

Identifier: 19.1.1.2.3
Parent bin: Protein homeostasis > protein quality control > ER Quality Control (ERQC) machinery > BiP chaperone system
